RNA processing > RNA 3'-end processing > snRNA maturation
Calamus simplicifolius, MapMan bin assignment (PLAZA 5.0)

Identifier: 16.3.2
Parent bin: RNA processing > RNA 3'-end processing
Child terms with annotated genes: RNA processing > RNA 3'-end processing > snRNA maturation > DSP snRNA processing complex (7)

RNA processing > RNA 3'-end processing > snRNA maturation > DSP snRNA processing complex (7):
CALSI_Maker00038999 CALSI_Maker00029016 CALSI_Maker00002412 CALSI_Maker00002398 CALSI_Maker00030169 CALSI_Maker00024159 CALSI_Maker00009427
